One subsystem of Gut microbiome atlas model msp_0828, a genome-scale metabolic model of Massiliomicrobiota sp. An80 & An105 & An134 & An142 (metagenomic species pangenome msp_0828): 8 reactions.
The model file names no subsystems; reactions are grouped by the subsystem or pathway that their identifiers have in BiGG, VMH, KEGG or MetaCyc, so a group may be only a fragment of its pathway.

- ATP + Pyridoxal -> ADP + Pyridoxal phosphate in the cytosol. ATP:pyridoxal 5'-phosphotransferase (EC 2.7.1.35), no gene assigned.
- NADPH + H+ + Pyridoxal -> NADP + Pyridoxol in the cytosol. Pyridoxine:NADP+ 4-oxidoreductase (EC 1.1.1.65), no gene assigned.
- ATP + Pyridoxol -> ADP + Pyridoxine phosphate in the cytosol. ATP:pyridoxal 5'-phosphotransferase (EC 2.7.1.35), no gene assigned.
- ATP + PM -> ADP + Pyridoxamine phosphate in the cytosol. ATP:pyridoxal 5'-phosphotransferase (EC 2.7.1.35), no gene assigned.
- 2-Oxoglutarate + 4-(Phosphonooxy)-threonine <-> L-Glutamate + 2-Oxo-3-hydroxy-4-phosphobutanoate in the cytosol. O-Phospho-4-hydroxy-L-threonine:2-oxoglutarate aminotransferase (EC 2.6.1.52), no gene assigned.
- H2O + 4-(Phosphonooxy)-threonine -> Phosphate + H+ + 4-Hydroxy-L-threonine in the cytosol. O-Phospho-4-hydroxy-L-threonine phospho-lyase (adding water) (EC 4.2.3.1), no gene assigned.
- NAD + 4-(Phosphonooxy)-threonine <-> NADH + H+ + 2-Amino-3-oxo-4-phosphonooxybutyrate in the cytosol. NAD-dependent threonine 4-phosphate dehydrogenase (EC 1.1.1.262), no gene assigned.
- H+ + 2-Amino-3-oxo-4-phosphonooxybutyrate -> CO2 + 3-Amino-2-oxopropyl phosphate in the cytosol. rxn05116, no gene assigned.

Subsystem: Vitamin B6 metabolism